Pathway: Novobiocin biosynthesis - Mesorhizobium erdmanii
KEGG pathway merd00401
Organism: Mesorhizobium erdmanii (Prokaryotes > Bacteria > Alphaproteobacteria > Mesorhizobium)
Derived from the reference map by orthology, which does not show that the pathway is active here.
Class: Metabolism > Biosynthesis of other secondary metabolites

Reactions
- L-Tyrosine <=> 3-(4-Hydroxyphenyl)pyruvate. L-Tyrosine + 2-Oxoglutarate <=> 3-(4-Hydroxyphenyl)pyruvate + L-Glutamate (R00734, EC 2.6.1.1, 2.6.1.9). Catalysed by aspartate aminotransferase: EB233_30945, EB233_10325, EB233_12160; aspartate aminotransferase: EB233_20020; histidinol-phosphate aminotransferase: EB233_24155, EB233_26805, EB233_26970, hisC (EB233_31460), EB233_07905.
- Prephenate => 3-(4-Hydroxyphenyl)pyruvate. Prephenate + NAD+ <=> 3-(4-Hydroxyphenyl)pyruvate + CO2 + NADH + H+ (R01728, EC 1.3.1.12). Catalysed by cyclohexadieny/prephenate dehydrogenase: EB233_07910.
